Regulon: Lus10024279.g targets
Species: Linum usitatissimum
Database: PlantRegMap

Targets with a motif in a conserved element (256):
Lus10038009.g, Lus10012033.g, Lus10019659.g, Lus10020607.g, Lus10037452.g, Lus10000375.g, Lus10017708.g, Lus10019093.g, Lus10043139.g, Lus10026238.g, Lus10016191.g, Lus10026817.g, Lus10020474.g, Lus10001120.g, Lus10016846.g, Lus10017306.g, Lus10028452.g, Lus10007544.g, Lus10039715.g, Lus10017790.g, Lus10026698.g, Lus10015933.g, Lus10029881.g, Lus10037459.g, Lus10036337.g,
Lus10032444.g, Lus10026458.g, Lus10040273.g, Lus10037340.g, Lus10036250.g, Lus10010274.g, Lus10029131.g, Lus10018636.g, Lus10020622.g, Lus10037372.g, Lus10034458.g, Lus10035819.g, Lus10009204.g, Lus10039156.g, Lus10042083.g, Lus10037252.g, Lus10009988.g, Lus10024973.g, Lus10037030.g, Lus10016474.g, Lus10008459.g, Lus10040206.g, Lus10016740.g, Lus10006551.g, Lus10041905.g,
Lus10012808.g, Lus10014423.g, Lus10002024.g, Lus10006620.g, Lus10037702.g, Lus10040716.g, Lus10029270.g, Lus10016630.g, Lus10038485.g, Lus10025007.g, Lus10037283.g, Lus10021166.g, Lus10041256.g, Lus10003859.g, Lus10018887.g, Lus10027728.g, Lus10034487.g, Lus10021622.g, Lus10027786.g, Lus10032041.g, Lus10042398.g, Lus10040223.g, Lus10021964.g, Lus10019902.g, Lus10007691.g,
Lus10011797.g, Lus10038561.g, Lus10034461.g, Lus10010878.g, Lus10023044.g, Lus10001693.g, Lus10031735.g, Lus10027617.g, Lus10005171.g, Lus10039590.g, Lus10033709.g, Lus10002025.g, Lus10036855.g, Lus10008206.g, Lus10026855.g, Lus10023251.g, Lus10031109.g, Lus10012458.g, Lus10026731.g, Lus10016336.g, Lus10007905.g, Lus10014421.g, Lus10011817.g, Lus10036602.g, Lus10028240.g,
Lus10004617.g, Lus10017499.g, Lus10003330.g, Lus10041347.g, Lus10035512.g, Lus10042388.g, Lus10015583.g, Lus10022418.g, Lus10013904.g, Lus10025502.g, Lus10007955.g, Lus10000884.g, Lus10020137.g, Lus10005628.g, Lus10009388.g, Lus10028826.g, Lus10016156.g, Lus10013219.g, Lus10015865.g, Lus10007319.g, Lus10016898.g, Lus10004670.g, Lus10002752.g, Lus10029576.g, Lus10035290.g,
Lus10008032.g, Lus10000829.g, Lus10015692.g, Lus10037493.g, Lus10027498.g, Lus10007138.g, Lus10013310.g, Lus10040783.g, Lus10020502.g, Lus10037683.g, Lus10040256.g, Lus10024161.g, Lus10041945.g, Lus10022222.g, Lus10042623.g, Lus10018831.g, Lus10024373.g, Lus10018769.g, Lus10028266.g, Lus10021518.g, Lus10015284.g, Lus10015980.g, Lus10012191.g, Lus10016127.g, Lus10039074.g,
Lus10014831.g, Lus10003944.g, Lus10017341.g, Lus10019455.g, Lus10016054.g, Lus10033636.g, Lus10025856.g, Lus10025243.g, Lus10014131.g, Lus10028552.g, Lus10037371.g, Lus10009876.g, Lus10025058.g, Lus10029448.g, Lus10032430.g, Lus10021180.g, Lus10014103.g, Lus10029569.g, Lus10013488.g, Lus10011285.g, Lus10004155.g, Lus10012086.g, Lus10039551.g, Lus10037116.g, Lus10020661.g,
Lus10023222.g, Lus10006024.g, Lus10030881.g, Lus10041346.g, Lus10042161.g, Lus10038277.g, Lus10029263.g, Lus10037451.g, Lus10021408.g, Lus10026286.g, Lus10038065.g, Lus10010639.g, Lus10020228.g, Lus10022219.g, Lus10018623.g, Lus10001691.g, Lus10009877.g, Lus10008927.g, Lus10018268.g, Lus10023509.g, Lus10032305.g, Lus10007399.g, Lus10008237.g, Lus10011580.g, Lus10026017.g,
Lus10009717.g, Lus10023043.g, Lus10028746.g, Lus10023938.g, Lus10010200.g, Lus10021623.g, Lus10030738.g, Lus10007888.g, Lus10028282.g, Lus10041361.g, Lus10004674.g, Lus10025516.g, Lus10022319.g, Lus10012645.g, Lus10003477.g, Lus10003938.g, Lus10041395.g, Lus10038837.g, Lus10033665.g, Lus10013038.g, Lus10000789.g, Lus10023924.g, Lus10027414.g, Lus10012789.g, Lus10000708.g,
Lus10039253.g, Lus10004814.g, Lus10040657.g, Lus10014879.g, Lus10035667.g, Lus10028963.g, Lus10025270.g, Lus10024357.g, Lus10031488.g, Lus10021438.g, Lus10032522.g, Lus10030241.g, Lus10003619.g, Lus10026888.g, Lus10016872.g, Lus10007314.g, Lus10007637.g, Lus10031366.g, Lus10004866.g, Lus10040391.g, Lus10021963.g, Lus10012294.g, Lus10025175.g, Lus10028972.g, Lus10013061.g,
Lus10038481.g, Lus10030441.g, Lus10033987.g, Lus10012962.g, Lus10016128.g, Lus10013778.g
